Redox homeostasis > glutathione-based redox regulation
Quercus lobata, MapMan bin assignment (PLAZA 5.0)

Identifier: 10.3
Parent bin: Redox homeostasis
Child terms with annotated genes: Redox homeostasis > glutathione-based redox regulation > glutathione biosynthesis (3); Redox homeostasis > glutathione-based redox regulation > glutathione degradation (4); Redox homeostasis > glutathione-based redox regulation > glutathione S-transferase activities (123)

Redox homeostasis > glutathione-based redox regulation > glutathione biosynthesis (3):
- GSH1 (glutamate-cysteine ligase)
- QL03p004251
- QL07p017350

Redox homeostasis > glutathione-based redox regulation > glutathione degradation (4):
- OXP1 (oxoprolinase 1)
- LOC115972252 (gamma-glutamylcyclotransferase 2-1)
- QL08p057423
- LOC115960247 (ChaC-like family protein)

Redox homeostasis > glutathione-based redox regulation > glutathione S-transferase activities (123):
ATGSTF13 GSTT1 LOC115951031 LOC115953078 LOC115953407 LOC115953409 LOC115953413 LOC115953971 LOC115954006 LOC115954205 LOC115954326 LOC115957852 LOC115957853 LOC115959135 LOC115960090 LOC115960564 LOC115960565 LOC115960714 LOC115960772 LOC115960788 LOC115961026 LOC115962328 LOC115962422 LOC115965666 LOC115965928
LOC115967894 LOC115969875 LOC115971760 LOC115971761 LOC115971786 LOC115971787 LOC115971788 LOC115971886 LOC115971949 LOC115972081 LOC115972366 LOC115972409 LOC115974626 LOC115974631 LOC115977690 LOC115977692 LOC115977733 LOC115979585 LOC115981248 LOC115981266 LOC115981807 LOC115981861 LOC115981955 LOC115981971 LOC115982044
LOC115982959 LOC115982962 LOC115982963 LOC115983220 LOC115983221 LOC115983294 LOC115983312 LOC115983449 LOC115983545 LOC115983549 LOC115983767 LOC115984001 LOC115986775 LOC115986776 LOC115987005 LOC115987013 LOC115987052 LOC115987199 LOC115987371 LOC115987382 LOC115987749 LOC115987750 LOC115988523 LOC115993839 LOC115993998
LOC115994123 LOC115994257 LOC115995261 QL02p064164 QL02p064331 QL02p104178 QL03p063236 QL03p063314 QL03p063330 QL03p063365 QL03p064099 QL03p064126 QL03p064150 QL03p064153 QL03p064158 QL03p066456 QL04p016032 QL04p016209 QL04p071000 QL04p071066 QL04p071175 QL04p071217 QL04p071756 QL04p072716 QL05p008798
QL05p086857 QL05p086870 QL05p086903 QL06p022390 QL06p022455 QL06p022564 QL07p028085 QL07p028209 QL07p028270 QL07p028275 QL07p045744 QL07p045757 QL07p045771 QL07p045789 QL08p057381 QL09p016828 QL09p016888 QL09p043207 QL09p043248 QL09p054637 QL10p016738 QL10p016745 QL10p016792
